Chromatin organization

Organism: Plasmodium falciparum
Source: Reactome R-PFA-4839726; GO: chromatin organization (GO:0006325)

Inferred computationally, by protein orthology, from the curated human pathway; names of forms and residue numbers follow that pathway's proteins.

PMID: 21332355, 26745824, 27346641, 33257899, 15598472, 33711345, 9305837, 21342762

Sub-pathways:
- Chromatin modifying enzymes
- ATP-dependent chromatin remodelers

Participating genes (sub-pathways included) (14): PF3D7_0110700, PF3D7_0320900, PF3D7_0403900, PF3D7_0416400, PF3D7_0610400, PF3D7_0617800, PF3D7_1020600, PF3D7_1023900, PF3D7_1105000, PF3D7_1147300, PF3D7_1333700, PF3D7_1355300, PF3D7_1426200, Q8IL02